Organism: Secundilactobacillus oryzae JCM 18671. Proteins placed by automatic annotation (unreviewed entries).

Member: phosphatidylglycerol--prolipoprotein diacylglyceryl transferase (EC 2.5.1.145). Genes: lgt (LOSG293_280130, A0A081BK36)
  L-cysteinyl-[prolipoprotein] + a 1,2-diacyl-sn-glycero-3-phospho-(1'-sn-glycerol) = an S-1,2-diacyl-sn-glyceryl-L-cysteinyl-[prolipoprotein] + sn-glycerol 1-phosphate + H(+) [RHEA:56712]

Pathway: lipoprotein biosynthesis (diacylglyceryl transfer) (protein modification) in Secundilactobacillus oryzae JCM 18671.
